Jasmonic acid signaling

Organism: Olea europaea var. sylvestris
Source: Plant Reactome R-OES-6787011

Inferred computationally, by protein orthology, from the curated rice pathway; names of forms and residue numbers follow that pathway's proteins.

Part of: Hormone signaling, transport, and metabolism

Steps (the source gives no order; links and order are inferred where one step's product is used by another):

Step 1: JAZ/MYC binds NINJA
Equation: JAZ/MYC complex + NINJA → JAZ/MYC/NINJA complex
Compartment: nucleoplasm
Where:
  JAZ/MYC complex = complex of Ghost homologue of JAZ, MYC like
  MYC like = any of Homologues of MYC like (OS01G0235700), Homologues of MYC2
  Homologues of MYC like (OS01G0235700) = any of OE9A015338, OE9A075175, OE9A121290, OE9A051116, OE9A082439, OE9A039614, OE9A120060, OE9A036596, OE9A082362, OE9A101602, OE9A103748
  Homologues of MYC2 = any of OE9A042293, OE9A073315
  NINJA = any of Homologues of NINJA (Os03g0419100), OE9A114050
  Homologues of NINJA (Os03g0419100) = any of OE9A029065, OE9A067021, OE9A103938, OE9A104001, OE9A086604, OE9A013675, OE9A090615, OE9A039139
  JAZ/MYC/NINJA complex = complex of JAZ/MYC complex, NINJA
Leads to: step 2

Step 2: JAZ/MYC/NINJA binds TPL
Equation: JAZ/MYC/NINJA complex + TPL → JAZ/MYC/NINJA/TPL complex
Compartment: nucleoplasm
Where:
  TPL = any of Homologues of TPL/TPR1 (Os01g0254100), Homologues of TPL/TPR2
  Homologues of TPL/TPR1 (Os01g0254100) = any of OE9A000852, OE9A042452, OE9A106527
  Homologues of TPL/TPR2 = any of OE9A028502, OE9A054156
  JAZ/MYC/NINJA/TPL complex = complex of JAZ/MYC/NINJA complex, TPL
Leads to: step 3

Step 3: JAZ/MYC/NINJA/TPL binds HDA19
Equation: JAZ/MYC/NINJA/TPL complex + OE9A054862 → JAZ/MYC/NINJA/TPL - HDA19
Compartment: nucleoplasm
Where:
  JAZ/MYC/NINJA/TPL - HDA19 = complex of JAZ/MYC/NINJA/TPL complex, OE9A054862
Leads to: step 4

Step 4: MYC induced transcription of JA induced genes
Equation: MYC like → MYC induced transcription
Compartment: nucleoplasm
Inhibited by: JAZ/MYC/NINJA/TPL - HDA19

Step 5: Jasmonate conjugation
Equation: (-)-jasmonate + ATP + L-Ile → Jasmonyl-isoleucine + AMP + PPi
Compartment: cytosol
Catalyst: Homologues of JAR1 (Os01g0221100), ligase activity, forming carbon-nitrogen bonds (EC 6.3)
Where:
  L-Ile = L-isoleucine zwitterion
  Jasmonyl-isoleucine = (-)-Jasmonoyl-L-isoleucine
  Homologues of JAR1 (Os01g0221100) = any of OE9A087937, OE9A117995
Leads to: step 6

Step 6: COI1 binds JA-Ile conjugate
Equation: Homologues of Os01g0853400 [cytosol] + Jasmonyl-isoleucine [cytosol] → COI1 bound to JA-Ile [cytoplasm]
Where:
  Homologues of Os01g0853400 = any of OE9A062617, OE9A002492, OE9A026809, OE9A053003, OE9A074489, OE9A053255, OE9A021442
  COI1 bound to JA-Ile = complex of jasmonoyl-isoleucine, Homologues of Os01g0853400
  jasmonoyl-isoleucine = (-)-Jasmonoyl-L-isoleucine

Step 7: Transcription of OsOPR
Equation: Homologues of OsOPR7 (Os08g0459600) → Transcription of OsOPR
Compartment: nucleoplasm
Activators (+): MYC like
Inhibited by: JAZ/MYC complex
Where:
  Homologues of OsOPR7 (Os08g0459600) = any of OE9A044356, OE9A113690

Step 8: Transcription of PDF 2.1 like
Outputs: Homologues of PDF2.1 Like (Os03g0130300)
Compartment: nucleoplasm
Activators (+): ORA59/ERF Like
Where:
  Homologues of PDF2.1 Like (Os03g0130300) = any of OE9A047128, OE9A102848
  ORA59/ERF Like = any of Homologues of ORA59/ERF Like (Os03g0860100), Homologues of ORA59/ERF Like (Os03g0150200)
  Homologues of ORA59/ERF Like (Os03g0860100) = any of OE9A107013, OE9A046799, OE9A072322, OE9A083411, OE9A035876, OE9A075362, OE9A006406, OE9A031113, OE9A063370, OE9A047028, OE9A014416, OE9A108755
  Homologues of ORA59/ERF Like (Os03g0150200) = any of OE9A083078, OE9A006456, OE9A104180

Step 9: SLR1 (Os03g0707600) [cytosol] Transcription repression by SLR1 [nucleoplasm]
Equation: Homologues of SLR1 (Os03g0707600) [cytosol] → Transcription repression by SLR1 [nucleoplasm]
Where:
  Homologues of SLR1 (Os03g0707600) = any of OE9A032653, OE9A011576

Step 10: ORA59/ERF Like [nucleoplasm] upregulation of ERF [nucleoplasm]
Equation: ORA59/ERF Like → upregulation of ERF
Compartment: nucleoplasm

Genes (58): OE9A000852, OE9A002492, OE9A006406, OE9A006456, OE9A011576, OE9A013675, OE9A014416, OE9A015338, OE9A021442, OE9A026809, OE9A028502, OE9A029065, OE9A031113, OE9A032653, OE9A035876, OE9A036596, OE9A039139, OE9A039614, OE9A042293, OE9A042452, OE9A044356, OE9A046799, OE9A047028, OE9A047128, OE9A051116, OE9A053003, OE9A053255, OE9A054156, OE9A054862, OE9A062617, OE9A063370, OE9A067021, OE9A072322, OE9A073315, OE9A074489, OE9A075175, OE9A075362, OE9A082362, OE9A082439, OE9A083078, OE9A083411, OE9A086604, OE9A087937, OE9A090615, OE9A101602, OE9A102848, OE9A103748, OE9A103938, OE9A104001, OE9A104180, OE9A106527, OE9A107013, OE9A108755, OE9A113690, OE9A114050, OE9A117995, OE9A120060, OE9A121290